anthocyanin biosynthesis

Organism: Saccharum spontaneum
Source: WildsugarcaneCyc enzyme list, placed on PMN pathways by enzyme name (computationally predicted pathway/genome database)

Reactions in order:
1. a (2R,3S,4S)-leucoanthocyanidin + 2-oxoglutarate + dioxygen => a (4S)- 2,3-dehydroflavan-3,4-diol + succinate + CO2 + H2O (EC 1.14.20.4; RXN-18348)
   enzyme: anthocyanidin synthase, encoded by SSPON.05G0021590-2C, SSPON.03G0029740-1B, SSPON.05G0017580-1A, SSPON.05G0021590-1A, SSPON.05G0017580-2C, SSPON.03G0029740-2P, SSPON.03G0039990-1C, SSPON.03G0029740-2C, SSPON.05G0021590-3D, SSPON.03G0029740-3D
2. a (4S)- 2,3-dehydroflavan-3,4-diol + H+ => an anthocyanidin with a 3-hydroxy group + H2O (RXN-18349; spontaneous)
3. UDP-α-D-glucose + an anthocyanidin with a 3-hydroxy group => an anthocyanidin-3-O-β-D-glucoside + UDP + H+ (EC 2.4.1.115; 2.4.1.115-RXN)
   enzyme: anthocyanidin 3-O-glucosyltransferase, encoded by SSPON.02G0003650-1A, SSPON.02G0006970-1A, SSPON.05G0019690-1A, SSPON.07G0018390-1A, SSPON.07G0018390-2B, SSPON.05G0019690-2D, SSPON.07G0018390-3D, SSPON.02G0003650-2C, SSPON.08G0012530-1A, SSPON.02G0006970-2C, SSPON.08G0012530-2C, SSPON.08G0012530-3D, SSPON.02G0006970-3D

Genes (23): SSPON.05G0021590-2C, SSPON.03G0029740-1B, SSPON.05G0017580-1A, SSPON.05G0021590-1A, SSPON.05G0017580-2C, SSPON.03G0029740-2P, SSPON.03G0039990-1C, SSPON.03G0029740-2C, SSPON.05G0021590-3D, SSPON.03G0029740-3D, SSPON.02G0003650-1A, SSPON.02G0006970-1A, SSPON.05G0019690-1A, SSPON.07G0018390-1A, SSPON.07G0018390-2B, SSPON.05G0019690-2D, SSPON.07G0018390-3D, SSPON.02G0003650-2C, SSPON.08G0012530-1A, SSPON.02G0006970-2C, SSPON.08G0012530-2C, SSPON.08G0012530-3D, SSPON.02G0006970-3D

Identifier: PWY-5125
Synonyms: cyanidin 3-O-glucoside biosynthesis
Pathway class: Anthocyanin Biosynthesis
Linked pathways: leucopelargonidin and leucocyanidin biosynthesis; (2R,3S,4S)-leucopelargonidin -> leucopelargonidin and leucocyanidin biosynthesis; (2R,3S,4S)-leucocyanidin -> leucopelargonidin and leucocyanidin biosynthesis
Evidence in the reference record: experimental
References: PMID 11130659, 14561507, 16084717, 15282635, 12828368, 11960739, 11820759, 14552794, 16106293, 11796114, 16494872, 10074715, 11316805, 12240335, 15647808, 15807784, 8819318, 11743081, 3970546, 16464150, 15882656, 12586894, 10938372, 14675436, 11117881, 12789508, 15860424

Summary (from the reference record of this pathway):
General background: Anthocyanins are water-soluble, secondary plant products that constitute a major subgroup (about 15 to 20%) of flavonoids. Almost all vascular plants possess basic anthocyanins such as pelargonidin-3-O-glucoside and cyaniding-3-O-glucoside (this pathway) responsible for the red to magenta coloration of flowers and fruits and delphinidin-3-O-glucoside (anthocyanin biosynthesis (delphinidin 3-O-glucoside)) introducing blue tones to the floral organs of plants [PMID 11130659]. Anthocyanins play important roles as pigments of flowers and fruits in numerous plants across the plant kingdom to attract insects for pollination and act as protectants against UV-B irradiation [PMID 14561507]. They also exhibit anti-oxidant activities and therefore may serve as potential anticancer [PMID 16084717] and anti-arteriosclerosis compounds in human health [PMID 15282635] [PMID 12828368] [PMID 11960739]. Anthocyanines constitute biological active metabolites that also modulate inter-species relationships being intimately connected with the co-existence of plants with, e.g. insects, mammals, and birds [PMID 11820759]. About the pathway: Enzymes: The crucial step in this pathway is the oxidation of leucoanthocyanidins to generate respective cyanidins. Despite of intensive research over the last years (e.g. [PMID 14552794] [PMID 16106293]) this enzymatic step is still not completely understood and requires further study. Anthocyanidin synthase (ANS), a 2-oxoglutarate iron-dependent oxygenase, catalyzes the penultimate step in the biosynthesis of the anthocyanin class of flavonoids [PMID 11796114]. Anthocyanidin synthase catalyzes the in vitro conversion of leucoanthocyanidins to dihydroflavonol and flavonol intermediates (cis- and trans-isoforms) and to a minor degree anthocyanidins. In addition, (+)-catechin was found to be accepted by the ANS forming a 4,4-dimer of the oxidized (+)-catechin [PMID 16494872]. The formation of colored anthocyanidins such as pelargonidin and cyanidin from colorless leucoanthocyanidins (leucopelargonidin, leucocyanidin) was detected by the ANS-catalyzed reaction in the presence of ferrous ion, 2-oxoglutarate and ascorbate, being followed by acidification with HCI [PMID 10074715]. It has been shown that recombinant ANSs from several model plant species, snapdragon, petunia, torenia, and maize, catalyze the formation of anthocyanidins in vitro through a 2-oxoglutarate-dependent oxidation of corresponding leucoanthocyanidins [PMID 11316805]. Assuming that the site of initial oxidation is the same for anthocyanidin and dihydroflavonol formation, evidence is presented for initial oxidation at the C-3 position of the flavonoid C-ring and for two bifurcating steps during catalysis by anthocyanidin synthase [PMID 12240335]. It is assumed that the anthocyanidin synthase proceeds via stereospecific hydroxylation at the C-3 atom of the leucocyanidins which furthermore spontaneously dehydrate and finally form stable isomers, i.e. anthocyanidin pseudobase (3-flaven-2,3-diol). The other enzyme of the pathway, UDPG: flavonoid 3-O-glucosyltransferase (3-UGT) is considered as a final enzyme necessary for producing the earliest stable anthocyanin molecules in plant cells. Glucosylation is one of the most prominent modifications of compounds involved in plant secondary metabolism and often represents final steps within a pathway [PMID 15647808]. Flavonoid 3-O-glucosyltransferases catalyzing red to magenta colored anthocyanins have been identified in many plant genera such as Arabidopsis [PMID 15807784] and Gentiana [PMID 8819318]. Regulation: The flavonoid biosynthetic pathway belongs to one of the most intensely studied areas of plant secondary metabolism [PMID 11743081] and provides probably the best-investigated regulatory system in plants [PMID 15860424]. It has long been suggested that enzymes involved in the phenylpropanoid and flavonoid pathweay form multienzyme complexes that channel substrates towards required metabolic routes and entail a complex regulation [PMID 3970546]. Anthocyanin and proanthocyanin biosynthesis is basically regulated by transcription factors with MYB or helix-loop-helix (HLH) domains and a WD40 protein. Those proteins are able to mutually interact in response to the demand of the plant resulting in the activation of corresponding structural pigmentation genes [PMID 16464150] [PMID 15882656] [PMID 12586894]. Little is known so far what regulates the regulators, but light and plant hormones have been established to be central to the expression of anthocyanin biosynthetic genes [PMID 16464150]. Transport: Anthocyanins are known to be accumulated in vacuoles where the acidic environment finally causes the alteration from colorless to colored pigments. A growing body of evidence specifies that flavonoid synthesis takes place in the cytoplasm indicating that a transport step is involved in the overall biosynthesis scheme [PMID 16464150]. Genes encoding glutathione S-transferases (GST's) linked to the sequestration of anthocyanins into the tonoplast have been found in Petunia (AN9) [PMID 10938372], carnation [PMID 12789508] and Arabidopsis (TT19) [PMID 14675436]. Besides transporters that bind to certain anthocyanins and carry them to the vacuole special intravacuolar bodies, i.e. anthocyanic vacuolar inclusions (AVIs) have been found to be involved in the transport and/or accumulation of anthocyanins. They appear to serve as anthocyanin traps concentrating the pigments (preferentially anthocyanidin 3,5-diglycosides) to a proteinaceous matrix [PMID 11117881].
